Malonyl-CoA biosynthesis in Bradyrhizobium hipponense

Class: Lipid metabolism. Proteins placed by automatic annotation (unreviewed entries).

Sub-pathway: malonyl-CoA from acetyl-CoA
Step 1 of 1: biotin carboxylase (EC 6.3.4.14). Genes: accC (FXV83_34465, A0A5S4YCI6)
  N(6)-biotinyl-L-lysyl-[protein] + hydrogencarbonate + ATP = N(6)-carboxybiotinyl-L-lysyl-[protein] + ADP + phosphate + H(+) [RHEA:13501]
Step 1 of 1: acetyl-CoA carboxytransferase (EC 2.1.3.15). Genes: accA (FXV83_18390, A0A5S4YL83), accD (FXV83_19395, A0A5S4YNH2)
  N(6)-carboxybiotinyl-L-lysyl-[protein] + acetyl-CoA = N(6)-biotinyl-L-lysyl-[protein] + malonyl-CoA [RHEA:54728]
